# Folate biosynthesis - Romboutsia hominis
KEGG pathway rhom00790
Organism: Romboutsia hominis (Prokaryotes > Bacteria > Clostridia > Romboutsia)
The steps and any description are KEGG's general ones. This genome's genes are matched to them by orthology.
Only part of this genome's gene assignments is listed here.
Class: Metabolism > Metabolism of cofactors and vitamins

Tetrahydrofolate biosynthesis, GTP => THF (module M00126, partly present)
1. GTP => Formamidopyrimidine nucleoside triphosphate. GTP + H2O <=> Formamidopyrimidine nucleoside triphosphate (R00428, EC 3.5.4.16). Catalysed by GTP cyclohydrolase IA: FRIFI_1923.
2. Formamidopyrimidine nucleoside triphosphate => 2,5-Diaminopyrimidine nucleoside triphosphate. Formamidopyrimidine nucleoside triphosphate + H2O <=> 2,5-Diaminopyrimidine nucleoside triphosphate + Formate (R05046, EC 3.5.4.16). Catalysed by GTP cyclohydrolase IA: FRIFI_1923.
3. 2,5-Diaminopyrimidine nucleoside triphosphate <=> 2,5-Diamino-6-(5'-triphosphoryl-3',4'-trihydroxy-2'-oxopentyl)-amino-4-oxopyrimidine (R05048, EC 3.5.4.16). Catalysed by GTP cyclohydrolase IA: FRIFI_1923.
4. 2,5-Diamino-6-(5'-triphosphoryl-3',4'-trihydroxy-2'-oxopentyl)-amino-4-oxopyrimidine => 7,8-Dihydroneopterin 3'-triphosphate. 7,8-Dihydroneopterin 3'-triphosphate + H2O <=> 2,5-Diamino-6-(5'-triphosphoryl-3',4'-trihydroxy-2'-oxopentyl)-amino-4-oxopyrimidine (R04639, EC 3.5.4.16). Catalysed by GTP cyclohydrolase IA: FRIFI_1923.
5. 7,8-Dihydroneopterin 3'-triphosphate => Dihydroneopterin phosphate. Reaction R04638.
6. Dihydroneopterin phosphate => 7,8-Dihydroneopterin. Reaction R04621.
7. 7,8-Dihydroneopterin => 6-(Hydroxymethyl)-7,8-dihydropterin. 7,8-Dihydroneopterin <=> Glycolaldehyde + 6-(Hydroxymethyl)-7,8-dihydropterin (R03504, EC 4.1.2.25). Catalysed by 7,8-dihydroneopterin aldolase/epimerase/oxygenase: FRIFI_1921.
8. 6-(Hydroxymethyl)-7,8-dihydropterin => 6-Hydroxymethyl-7,8-dihydropterin diphosphate. ATP + 6-(Hydroxymethyl)-7,8-dihydropterin <=> AMP + 6-Hydroxymethyl-7,8-dihydropterin diphosphate (R03503, EC 2.7.6.3). Catalysed by 2-amino-4-hydroxy-6-hydroxymethyldihydropteridine diphosphokinase: FRIFI_1920.
9. From the product of step 7: 6-(Hydroxymethyl)-7,8-dihydropterin => Dihydropteroate. 6-(Hydroxymethyl)-7,8-dihydropterin + 4-Aminobenzoate <=> Dihydropteroate + H2O (R03066, EC 2.5.1.15). Catalysed by dihydropteroate synthase: FRIFI_1922.
10. From the product of step 8: 6-Hydroxymethyl-7,8-dihydropterin diphosphate => Dihydropteroate. 6-Hydroxymethyl-7,8-dihydropterin diphosphate + 4-Aminobenzoate <=> Diphosphate + Dihydropteroate (R03067, EC 2.5.1.15). Catalysed by dihydropteroate synthase: FRIFI_1922.
11. Dihydropteroate => Dihydrofolate. ATP + Dihydropteroate + L-Glutamate <=> ADP + Orthophosphate + Dihydrofolate (R02237, EC 6.3.2.12, 6.3.2.17). Catalysed by dihydrofolate synthase / folylpolyglutamate synthase: FRIFI_0150.
12. Dihydrofolate <=> Tetrahydrofolate. Reaction R00936 or R00939.

Further reactions
GTP => (8S)-3',8-Cyclo-7,8-dihydroguanosine 5'-triphosphate. GTP + S-Adenosyl-L-methionine + Reduced acceptor <=> (8S)-3',8-Cyclo-7,8-dihydroguanosine 5'-triphosphate + 5'-Deoxyadenosine + L-Methionine + Acceptor (R09394, EC 4.1.99.22). Catalysed by GTP 3',8-cyclase: FRIFI_1879.
(8S)-3',8-Cyclo-7,8-dihydroguanosine 5'-triphosphate => Precursor Z. (8S)-3',8-Cyclo-7,8-dihydroguanosine 5'-triphosphate + H2O <=> Precursor Z + Diphosphate (R11372, EC 4.6.1.17). Catalysed by cyclic pyranopterin monophosphate synthase: FRIFI_1878.
Molybdopterin => Adenylated molybdopterin. ATP + Molybdopterin <=> Diphosphate + Adenylated molybdopterin (R09726, EC 2.7.7.75). Catalysed by molybdopterin adenylyltransferase: FRIFI_1880.
7,8-Dihydroneopterin => 7,8-Dihydroxanthopterin. 7,8-Dihydroneopterin + Oxygen <=> 7,8-Dihydroxanthopterin + Formate + Glycolaldehyde (R11037, EC 1.13.11.81). Catalysed by 7,8-dihydroneopterin aldolase/epimerase/oxygenase: FRIFI_1921.
7,8-Dihydroneopterin <=> 7,8-Dihydromonapterin (R11073, EC 5.1.99.8). Catalysed by 7,8-dihydroneopterin aldolase/epimerase/oxygenase: FRIFI_1921.
4-(beta-D-Ribofuranosyl)aniline 5'-phosphate + 6-Hydroxymethyl-7,8-dihydropterin diphosphate => N-[(7,8-Dihydropterin-6-yl)methyl]-4-(beta-D-ribofuranosyl)aniline 5'-phosphate. 6-Hydroxymethyl-7,8-dihydropterin diphosphate + 4-(beta-D-Ribofuranosyl)aniline 5'-phosphate <=> N-[(7,8-Dihydropterin-6-yl)methyl]-4-(beta-D-ribofuranosyl)aniline 5'-phosphate + Diphosphate (R10339, EC 2.5.1.105). Catalysed by 7,8-dihydropterin-6-yl-methyl-4-(beta-D-ribofuranosyl)aminobenzene 5'-phosphate synthase: FRIFI_1015.
Tetrahydrofolate <=> THF-L-glutamate. ATP + Tetrahydrofolate + L-Glutamate <=> ADP + Orthophosphate + THF-L-glutamate (R00942, EC 6.3.2.17). Catalysed by dihydrofolate synthase / folylpolyglutamate synthase: FRIFI_0150.
Molybdoenzyme molybdenum cofactor => Guanylyl molybdenum cofactor. Molybdoenzyme molybdenum cofactor + GTP <=> Guanylyl molybdenum cofactor + Diphosphate (R11581, EC 2.7.7.77). Catalysed by molybdenum cofactor guanylyltransferase: FRIFI_1711.
Molybdoenzyme molybdenum cofactor => Cytidylyl molybdenum cofactor. Molybdoenzyme molybdenum cofactor + CTP <=> Cytidylyl molybdenum cofactor + Diphosphate (R11582, EC 2.7.7.76). Catalysed by molybdenum cofactor cytidylyltransferase: FRIFI_1643.
Chorismate => 4-Amino-4-deoxychorismate. Chorismate + L-Glutamine <=> 4-Amino-4-deoxychorismate + L-Glutamate (R01716, EC 2.6.1.85). Catalysed by para-aminobenzoate synthetase component II: FRIFI_1927; para-aminobenzoate synthetase component I: FRIFI_1926.
4-Amino-4-deoxychorismate => 4-Aminobenzoate. 4-Amino-4-deoxychorismate <=> 4-Aminobenzoate + Pyruvate (R05553, EC 4.1.3.38). Catalysed by 4-amino-4-deoxychorismate lyase: FRIFI_1925.
THF-polyglutamate <=> THF-polyglutamate. ATP + THF-polyglutamate(n) + L-Glutamate <=> ADP + Orthophosphate + THF-polyglutamate(n+1) (R04241, EC 6.3.2.17). Catalysed by dihydrofolate synthase / folylpolyglutamate synthase: FRIFI_0150.
